Ethylene biosynthesis and signaling

Organism: Rosa chinensis
Source: Plant Reactome R-RCH-5225808

Inferred computationally, by protein orthology, from the curated rice pathway; names of forms and residue numbers follow that pathway's proteins.

Parent pathway: Hormone signaling, transport, and metabolism
Child pathways:
- Ethylene biosynthesis from methionine
- Ethylene mediated signaling

Participating genes (sub-pathways included) (15): LOC112173847, LOC112178556, LOC112178623, LOC112182025, LOC112184759, LOC112189646, LOC112189904, LOC112189922, LOC112190393, LOC112191803, LOC112193851, LOC112194975, LOC112196585, LOC112197040, LOC112202148